L-threonine biosynthesis in Nocardia cyriacigeorgica GUH-2

Class: Amino-acid biosynthesis. Proteins placed by automatic annotation (unreviewed entries).

Sub-pathway: L-threonine from L-aspartate
Step 1 of 5: aspartate kinase (EC 2.7.2.4). Genes: lysC (NOCYR_0296, H6R9Q9)
  L-aspartate + ATP = 4-phospho-L-aspartate + ADP [RHEA:23776]
Step 2 of 5: aspartate-semialdehyde dehydrogenase (EC 1.2.1.11). Genes: asd (NOCYR_0297, H6R9R0)
  L-aspartate 4-semialdehyde + phosphate + NADP(+) = 4-phospho-L-aspartate + NADPH + H(+) [RHEA:24284]
Step 3 of 5: homoserine dehydrogenase (EC 1.1.1.3). Genes: thrA (NOCYR_1120, H6R3H1)
  L-homoserine + NAD(+) = L-aspartate 4-semialdehyde + NADH + H(+) [RHEA:15757]
  L-homoserine + NADP(+) = L-aspartate 4-semialdehyde + NADPH + H(+) [RHEA:15761]
Step 4 of 5: homoserine kinase (EC 2.7.1.39). Genes: thrB (NOCYR_1122, H6R3H3)
  L-homoserine + ATP = O-phospho-L-homoserine + ADP + H(+) [RHEA:13985]
Step 5 of 5: threonine synthase (EC 4.2.3.1). Genes: thrC (NOCYR_1121, H6R3H2)
  O-phospho-L-homoserine + H2O = L-threonine + phosphate [RHEA:10840]
